Virion - Human immunodeficiency virus - Delphinapterus leucas (beluga whale)
KEGG pathway dle03260
Organism: Delphinapterus leucas (beluga whale) (Eukaryotes > Animals > Mammals > Artiodactyla)
Genes are placed on KEGG's reference pathway by orthology. The organism may not use every step.
Class: Genetic Information Processing > Information processing in viruses

Genes:
- 111174480: C-C chemokine receptor type 5 [K04180]
- CXCR4 (111172717): C-X-C chemokine receptor type 4 [K04189]
- CD4 (111176687): T-cell surface glycoprotein CD4 [K06454]
- CD209 (111166178): CD209 antigen [K06563]
